Ribosome - Marilutibacter alkalisoli
KEGG pathway lyj03010
Organism: Marilutibacter alkalisoli (Prokaryotes > Bacteria > other Gammaproteobacteria > Marilutibacter)
Genes are placed on KEGG's reference pathway by orthology. The organism may not use every step.
Class: Genetic Information Processing > Translation

Genes
  FKV23_01015: 16S ribosomal RNA [K01977]
  FKV23_02730: 16S ribosomal RNA [K01977]
  FKV23_01030: 23S ribosomal RNA [K01980]
  FKV23_02745: 23S ribosomal RNA [K01980]
  rrf (FKV23_01035): 5S ribosomal RNA [K01985]
  rrf (FKV23_02750): 5S ribosomal RNA [K01985]
  FKV23_08295: 30S ribosomal protein S1 [K02945]
  rpsB (FKV23_11455): 30S ribosomal protein S2 [K02967]
  rpsC (FKV23_11790): 30S ribosomal protein S3 [K02982]
  rpsD (FKV23_11705): 30S ribosomal protein S4 [K02986]
  FKV23_11735: 30S ribosomal protein S5 [K02988]
  rpsF (FKV23_07585): 30S ribosomal protein S6 [K02990]
  rpsG (FKV23_11840): 30S ribosomal protein S7 [K02992]
  rpsH (FKV23_11750): 30S ribosomal protein S8 [K02994]
  rpsI (FKV23_13905): 30S ribosomal protein S9 [K02996]
  rpsJ (FKV23_11825): 30S ribosomal protein S10 [K02946]
  rpsK (FKV23_11710): 30S ribosomal protein S11 [K02948]
  rpsL (FKV23_11845): 30S ribosomal protein S12 [K02950]
  rpsM (FKV23_11715): 30S ribosomal protein S13 [K02952]
  rpsN (FKV23_11755): 30S ribosomal protein S14 [K02954]
  rpsO (FKV23_06860): 30S ribosomal protein S15 [K02956]
  rpsP (FKV23_11155): 30S ribosomal protein S16 [K02959]
  rpsQ (FKV23_11775): 30S ribosomal protein S17 [K02961]
  rpsR (FKV23_07590): 30S ribosomal protein S18 [K02963]
  rpsS (FKV23_11800): 30S ribosomal protein S19 [K02965]
  rpsT (FKV23_11230): 30S ribosomal protein S20 [K02968]
  rpsU (FKV23_01190): 30S ribosomal protein S21 [K02970]
  FKV23_05110: 30S ribosomal protein THX [K19033]
  rplA (FKV23_11870): 50S ribosomal protein L1 [K02863]
  rplB (FKV23_11805): 50S ribosomal protein L2 [K02886]
  rplC (FKV23_11820): 50S ribosomal protein L3 [K02906]
  rplD (FKV23_11815): 50S ribosomal protein L4 [K02926]
  rplE (FKV23_11760): 50S ribosomal protein L5 [K02931]
  rplF (FKV23_11745): 50S ribosomal protein L6 [K02933]
  rplI (FKV23_07595): 50S ribosomal protein L9 [K02939]
  FKV23_11865: 50S ribosomal protein L10 [K02864]
  rplK (FKV23_11875): 50S ribosomal protein L11 [K02867]
  rplL (FKV23_11860): 50S ribosomal protein L7/L12 [K02935]
  rplM (FKV23_13910): 50S ribosomal protein L13 [K02871]
  rplN (FKV23_11770): 50S ribosomal protein L14 [K02874]
  rplO (FKV23_11725): 50S ribosomal protein L15 [K02876]
  rplP (FKV23_11785): 50S ribosomal protein L16 [K02878]
  rplQ (FKV23_11695): 50S ribosomal protein L17 [K02879]
  FKV23_11740: 50S ribosomal protein L18 [K02881]
  FKV23_11140: 50S ribosomal protein L19 [K02884]
  rplT (FKV23_04515): 50S ribosomal protein L20 [K02887]
  rplU (FKV23_11245): 50S ribosomal protein L21 [K02888]
  FKV23_11795: 50S ribosomal protein L22 [K02890]
  FKV23_11810: 50S ribosomal protein L23 [K02892]
  rplX (FKV23_11765): 50S ribosomal protein L24 [K02895]
  FKV23_11925: 50S ribosomal protein L25/general stress protein Ctc [K02897]
  FKV23_11240: 50S ribosomal protein L27 [K02899]
  rpmB (FKV23_16735): 50S ribosomal protein L28 [K02902]
  rpmC (FKV23_11780): 50S ribosomal protein L29 [K02904]
  rpmD (FKV23_11730): 50S ribosomal protein L30 [K02907]
  FKV23_02930: type
  rpmF (FKV23_10820): 50S ribosomal protein L32 [K02911]
  rpmG (FKV23_16730): 50S ribosomal protein L33 [K02913]
  FKV23_17065: 50S ribosomal protein L34 [K02914]
  rpmI (FKV23_04510): 50S ribosomal protein L35 [K02916]
  FKV23_08305: 50S ribosomal protein L36 [K02919]
